Polypeptide chain elongation in Actinoplanes regularis

Class: Protein biosynthesis. Proteins placed by automatic annotation (unreviewed entries).

Other members. Genes: efp (SAMN06264365_115109, A0A239ECS8)
